Urate degradation in Chionoecetes opilio

Class: Purine metabolism. Proteins placed by automatic annotation (unreviewed entries).

Sub-pathway: (S)-allantoin from urate
Step 1 of 3: factor independent urate hydroxylase (EC 1.7.3.3). Genes: Uro (GWK47_020115, A0A8J4XYH1)
  urate + O2 + H2O = 5-hydroxyisourate + H2O2 [RHEA:21368]
Step 3 of 3: 2-oxo-4-hydroxy-4-carboxy-5-ureidoimidazoline decarboxylase (EC 4.1.1.97). Genes: urad (GWK47_054520, A0A8J5CQM9)
  5-hydroxy-2-oxo-4-ureido-2,5-dihydro-1H-imidazole-5-carboxylate + H(+) = (S)-allantoin + CO2 [RHEA:26301]
